Pathway: Glycerolipid metabolism - Agrobacterium salinitolerans
KEGG pathway asal00561
Organism: Agrobacterium salinitolerans (Prokaryotes > Bacteria > Alphaproteobacteria > Agrobacterium)
Genes are placed on KEGG's reference pathway by orthology. The organism may not use every step.
Only part of this genome's gene assignments is listed here.
Class: Metabolism > Lipid metabolism

Reactions
- Glycerol => sn-Glycerol 3-phosphate. ATP + Glycerol <=> ADP + sn-Glycerol 3-phosphate (R00847, EC 2.7.1.30). Catalysed by glycerol kinase: glpK (CFBP5507_19515).
- Acyl phosphate + sn-Glycerol 3-phosphate => 1-Acyl-sn-glycerol 3-phosphate. Acyl phosphate + sn-Glycerol 3-phosphate <=> 1-Acyl-sn-glycerol 3-phosphate + Orthophosphate (R12241, EC 2.3.1.275). Catalysed by acyl phosphate:glycerol-3-phosphate acyltransferase: plsY (CFBP5507_04930).
- Digalactosyl-diacylglycerol => 1,2-Diacyl-3-beta-D-galactosyl-sn-glycerol. Digalactosyl-diacylglycerol + H2O <=> 1,2-Diacyl-3-beta-D-galactosyl-sn-glycerol + D-Galactose (R04470, EC 3.2.1.22). Catalysed by alpha-galactosidase: CFBP5507_15720, CFBP5507_15745.
- D-Glyceraldehyde <=> D-Glycerate. D-Glyceraldehyde + NAD+ + H2O <=> D-Glycerate + NADH + H+ (R01752, EC 1.2.1.3). Catalysed by aldehyde dehydrogenase (NAD+): CFBP5507_19175, CFBP5507_21760, CFBP5507_23685, CFBP5507_24185.
- D-Glycerate => 2-Phospho-D-glycerate. D-Glycerate + ATP <=> 2-Phospho-D-glycerate + ADP (R08572, EC 2.7.1.165). Catalysed by glycerate 2-kinase: CFBP5507_22820.
- Glycerol <=> D-Glyceraldehyde. Glycerol + NADP+ <=> D-Glyceraldehyde + NADPH + H+ (R01041, EC 1.1.1.2). Catalysed by alcohol dehydrogenase (NADP+): CFBP5507_06495, CFBP5507_08900, CFBP5507_25165.
- Acyl-[acyl-carrier protein] => Acyl phosphate. Acyl-[acyl-carrier protein] + Orthophosphate <=> Acyl phosphate + Acyl-carrier protein (R12240, EC 2.3.1.274). Catalysed by phosphate acyltransferase: plsX (CFBP5507_04015).
